GMP biosynthesis in Pedobacter petrophilus

Class: Purine metabolism. Proteins placed by automatic annotation (unreviewed entries).

Sub-pathway: GMP from XMP (L-Gln route)
Step 1 of 1: GMP synthase (glutamine-hydrolyzing) (EC 6.3.5.2). Genes: guaA (GJU39_01030, A0A7K0FV81)
  XMP + L-glutamine + ATP + H2O = GMP + L-glutamate + AMP + diphosphate + 2 H(+) [RHEA:11680]
